Glycolysis/gluconeogenesis in Campylobacter rectus RM3267
Subsystem of AGORA2 Campylobacter rectus RM3267, a genome-scale metabolic model of Campylobacter rectus RM3267, version 2.01. It holds 14 reactions and 13 genes.

- D-Glycerate 2-phosphate ⇌ Water + Phosphoenolpyruvate in the cytosol. Enolase (EC 4.2.1.11), encoded by 553218.4.1686_3.peg.
- ADP + proton + Phosphoenolpyruvate → ATP + Pyruvate in the cytosol. Pyruvate Kinase (EC 2.7.1.40), encoded by 553218.4.1929_36.peg.
- D-Fructose 1,6-bisphosphate ⇌ Dihydroxyacetone phosphate + Glyceraldehyde 3-phosphate in the cytosol. Fructose-Bisphosphate Aldolase (EC 4.1.2.13), encoded by 553218.4.1350_5.peg.
- Dihydroxyacetone phosphate ⇌ Glyceraldehyde 3-phosphate in the cytosol. Triose-Phosphate Isomerase (EC 5.3.1.1), encoded by 553218.4.658_45.peg.
- Glyceraldehyde 3-phosphate + Nicotinamide adenine dinucleotide + hydrogenphosphate ⇌ 3-Phospho-D-glyceroyl phosphate + proton + Nicotinamide adenine dinucleotide - reduced in the cytosol. Glyceraldehyde-3-Phosphate Dehydrogenase (EC 1.2.1.12, 1.2.1.59), encoded by 553218.4.656_11.peg.
- 3-Phospho-D-glyceroyl phosphate ⇌ 2,3-bisphosphonato-D-glycerate(5-) + proton in the cytosol. Diphosphoglyceromutase (EC 5.4.2.4), encoded by g.2258.peg.2148 or g.2258.peg.1562.
- Glyceraldehyde 3-phosphate + Nicotinamide adenine dinucleotide phosphate + hydrogenphosphate ⇌ 3-Phospho-D-glyceroyl phosphate + proton + Nicotinamide adenine dinucleotide phosphate - reduced in the cytosol. D-Glyceraldehyde-3-phosphate:NADP+ oxidoreductase(phosphorylating) (EC 1.2.1.13, 1.2.1.59), encoded by 553218.4.3011_12.peg.
- 3-Phospho-D-glycerate + ATP ⇌ 3-Phospho-D-glyceroyl phosphate + ADP in the cytosol. Phosphoglycerate Kinase (EC 2.7.2.3), encoded by 553218.4.657_30.peg.
- D-Fructose 1,6-bisphosphate + Water → D-Fructose 6-phosphate + hydrogenphosphate in the cytosol. Fructose-Bisphosphatase (EC 3.1.3.11), encoded by 553218.4.1528_8.peg.
- beta-D-glucose 6-phosphate ⇌ D-Fructose 6-phosphate in the cytosol. beta-D-Glucose 6-phosphate ketol-isomerase (EC 5.3.1.9), encoded by g.2258.peg.51.
- D-Glucose 6-phosphate ⇌ D-Fructose 6-phosphate in the cytosol. Glucose-6-Phosphate Isomerase (EC 5.3.1.9), encoded by 553218.4.1031_27.peg.
- D-Glycerate 2-phosphate ⇌ 3-Phospho-D-glycerate in the cytosol. Phosphoglycerate Mutase (EC 5.4.2.1, 5.4.2.11, 5.4.2.12), encoded by 553218.4.2013_34.peg.
- D-Glucose 1-phosphate ⇌ D-Glucose 6-phosphate in the cytosol. Phosphoglucomutase (EC 5.4.2.2, 5.4.2.5, 5.4.2.8), encoded by g.2258.peg.1562.
- D-Glucose 6-phosphate ⇌ beta-D-glucose 6-phosphate in the cytosol. alpha-D-Glucose 6-phosphate ketol-isomerase (EC 5.3.1.9), encoded by g.2258.peg.51.